# Protein export - Polycladomyces abyssicola
KEGG pathway pabs03060
Organism: Polycladomyces abyssicola (Prokaryotes > Bacteria > Bacilli > Polycladomyces)
Genes are placed on KEGG's reference pathway by orthology. The organism may not use every step.
Class: Genetic Information Processing > Folding, sorting and degradation

Genes:
  secY (JIR001_01950): protein translocase subunit SecY [K03076]
  JIR001_01590: hypothetical protein [K03073]
  secG (JIR001_28800): putative protein-export membrane protein SecG [K03075]
  JIR001_11300: hypothetical protein [K03072]
  JIR001_11310: hypothetical protein [K03074]
  JIR001_11090: hypothetical protein [K03210]
  misCA (JIR001_31970): membrane protein insertase MisCA [K03217]
  secA (JIR001_29850): protein translocase subunit SecA [K03070; EC 7.4.2.8]
  ftsY_1 (JIR001_19310): signal recognition particle protein [K03106; EC 3.6.5.4]
  ftsY_2 (JIR001_19330): signal recognition particle receptor FtsY [K03110]
  JIR001_22700: hypothetical protein [K03116]
  tatAy (JIR001_27740): Sec-independent protein translocase protein TatAy [K03116]
  tatC2 (JIR001_03300): Sec-independent protein translocase protein TatCy [K03118]
  sipS_2 (JIR001_19250): signal peptidase I [K03100; EC 3.4.21.89]
  JIR001_27290: signal peptidase I [K03100; EC 3.4.21.89]
  sipS_1 (JIR001_00550): signal peptidase I [K03100; EC 3.4.21.89]
  JIR001_06170: signal peptidase I [K03100; EC 3.4.21.89]
  lspA (JIR001_20130): lipoprotein signal peptidase [K03101; EC 3.4.23.36]
